Inorganic Ion Transport and Metabolism in Sphingorhabdus flavimaris SMR4y
Subsystem of EMBL GEMs Sphingorhabdus flavimaris SMR4y, a genome-scale metabolic model of Sphingorhabdus flavimaris SMR4y. It holds 34 reactions and 21 genes.
The model file names no subsystems; reactions are grouped by the subsystem or pathway that their identifiers have in BiGG, VMH, KEGG or MetaCyc, so a group may be only a fragment of its pathway.

- Calcium [cytosol] + Sodium [periplasm] ⇌ Sodium [cytosol] + Calcium [periplasm]. Calcium / sodium antiporter (1:1), encoded by WP_089132216.1.
- H+ [cytosol] + 2 Chloride [periplasm] → 2 Chloride [cytosol] + H+ [periplasm]. Chloride transport out via proton antiport (2:1) (periplasm), no gene assigned.
- 4 Cu+ + 4 H+ + O2 → 4 Cu2+ + 2 H2O in the periplasm. Cuprous Oxidase (Cu+1) (EC 1.16.3), encoded by WP_089131818.1 or WP_089134191.1.
- ATP [cytosol] + Cu2+ [cytosol] + H2O [cytosol] → ADP [cytosol] + H+ [cytosol] + Phosphate [cytosol] + Cu2+ [periplasm]. Copper (Cu+2) ABC transporter (periplasm) (EC 3.6.3.4), encoded by WP_089134916.1.
- Reduced FMN + Methanesulfonate + O2 → Formaldehyde + FMN + H+ + H2O + Sulfite in the cytosol. FMNH2-dependent monooxygenase (methanesulfonate) (EC 1.14.14.5), encoded by WP_089133890.1.
- ATP [cytosol] + H2O [cytosol] + Fe2+ [periplasm] → ADP [cytosol] + Fe2+ [cytosol] + H+ [cytosol] + Phosphate [cytosol]. Iron (II) transport via ABC system (periplasm), encoded by WP_089133253.1.
- Fe2+ [periplasm] + H+ [periplasm] → Fe2+ [cytosol] + H+ [cytosol]. Iron (II) transport in via proton symport (periplasm), encoded by WP_089132802.1.
- ATP [cytosol] + H2O [cytosol] + Fe-enterobactin [periplasm] → ADP [cytosol] + Fe-enterobactin [cytosol] + H+ [cytosol] + Phosphate [cytosol]. Fe-enterobactin transport via ABC system (periplasm) (EC 3.6.3.34), no gene assigned.
- Flavin adenine dinucleotide reduced + 2 Fe-enterobactin → 2 Enterochelin + Flavin adenine dinucleotide oxidized + 2 Fe2+ + 2 H+ in the cytosol. Fe-enterobactin reduction (Fe(III)-unloading), no gene assigned.
- Enterochelin [periplasm] + H+ [periplasm] → H+ [cytosol] + Enterochelin [extracellular space]. Enterochelin transport (secretion periplasm), encoded by WP_089134367.1.
- 4 Fe2+ + 4 H+ + O2 → 4 Fe3+ + 2 H2O in the periplasm. Ferroxidase (EC 1.16.3.1), encoded by WP_089131818.1 or WP_089134191.1.
- ATP [cytosol] + H2O [cytosol] + Magnesium [periplasm] → ADP [cytosol] + H+ [cytosol] + Magnesium [cytosol] + Phosphate [cytosol]. Magnesium (Mg+2) ABC transporter (ubtake, periplasm) (EC 3.6.3.2), encoded by WP_089134388.1.
- Mn2+ [cytosol] + H+ [periplasm] → H+ [cytosol] + Mn2+ [periplasm]. Manganese (Mn+2) transport out via proton antiport (periplasm), encoded by WP_089132938.1.
- ATP [cytosol] + H2O [cytosol] + Molybdate [periplasm] → ADP [cytosol] + H+ [cytosol] + Molybdate [cytosol] + Phosphate [cytosol]. Molybdate transport via ABC system (periplasm) (EC 3.6.3.29), no gene assigned.
- Sodium [cytosol] + 2 H+ [periplasm] → 2 H+ [cytosol] + Sodium [periplasm]. Sodium proton antiporter (H:NA is 2) (periplasm), encoded by WP_089133366.1.
- Sodium [cytosol] + H+ [periplasm] → H+ [cytosol] + Sodium [periplasm]. Sodium transport out via proton antiport (cytoplasm to periplasm), encoded by WP_089134060.1 or WP_089134841.1.
- Ammonium [periplasm] ⇌ Ammonium [cytosol]. Ammonia reversible transport (periplasm), encoded by WP_089132293.1 (can also be spontaneous).
- Nickel [cytosol] + H+ [periplasm] → H+ [cytosol] + Nickel [periplasm]. Nickle (Ni+2) transport out via proton antiport (periplasm), encoded by WP_089132938.1.
- O2 [periplasm] ⇌ O2 [cytosol]. O2 transport via diffusion (periplasm), spontaneous (no gene).
- ATP [cytosol] + H2O [cytosol] + Salmochelin-S4-Fe-III [periplasm] → ADP [cytosol] + H+ [cytosol] + Phosphate [cytosol] + Salmochelin-S4-Fe-III [cytosol]. Salmochelin S4 Fe III transport via ABC system periplasm, no gene assigned.
- Flavin adenine dinucleotide reduced + 2 Salmochelin-S4-Fe-III → Flavin adenine dinucleotide oxidized + 2 Fe2+ + 2 H+ + 2 Salmochelin-S4 in the cytosol. Salmochelin S4 Fe III reduction Fe III unloading, no gene assigned.
- H+ [periplasm] + Salmochelin-S4 [periplasm] → H+ [cytosol] + Salmochelin-S4 [extracellular space]. Salmochelin S4 transport secretion periplasm, no gene assigned.
- H+ [periplasm] + Sulfate [periplasm] → H+ [cytosol] + Sulfate [cytosol]. Sulfate transport in via proton symport (periplasm to cytoplasm), encoded by WP_089132796.1.
- Cadmium [cytosol] + H+ [periplasm] → H+ [cytosol] + Cadmium [periplasm]. Cadmium (Cd+2) transport out via proton antiport (periplasm), encoded by WP_089132938.1.
- Cadmium [periplasm] → Cadmium [cytosol]. Cadmium (+2) transport in via permease (no H+), no gene assigned.
- ATP [cytosol] + Co2+ [cytosol] + H2O [cytosol] → ADP [cytosol] + H+ [cytosol] + Phosphate [cytosol] + Co2+ [periplasm]. Cobalt (Co+2) ABC transporter (periplasm), encoded by WP_089134173.1.
- Co2+ [periplasm] → Co2+ [cytosol]. Cobalt transport in via permease (no H+), no gene assigned.
- Co2+ [cytosol] + H+ [periplasm] → H+ [cytosol] + Co2+ [periplasm]. Cobalt (Co+2) transport out via proton antiport (periplasm), encoded by WP_089132938.1.
- H+ [periplasm] + Potassium [periplasm] → H+ [cytosol] + Potassium [cytosol]. Potassium transport in via proton symport (periplasm), encoded by WP_089132792.1 or WP_089134247.1.
- Potassium [cytosol] + H+ [periplasm] → H+ [cytosol] + Potassium [periplasm]. Potassium transport out via proton antiport (periplasm), encoded by WP_089131886.1 or WP_089132820.1 or WP_089134060.1.
- H+ [periplasm] + Nitrite [periplasm] ⇌ H+ [cytosol] + Nitrite [cytosol]. Nitrite transport in via proton symport, reversible (periplasm), encoded by WP_089134113.1.
- Nitrite [cytosol] + Nitrate [periplasm] → Nitrate [cytosol] + Nitrite [periplasm]. Nitrate transport in via nitrite antiport (periplasm), encoded by WP_089134113.1.
- Zinc [cytosol] + H+ [periplasm] → H+ [cytosol] + Zinc [periplasm]. Zinc (Zn+2) transport out via proton antiport (periplasm), encoded by WP_089132938.1.
- Zinc [periplasm] → Zinc [cytosol]. Zinc transport in via permease (no H+), no gene assigned.